1206721.4 (emmamglass/ProbioticsAndWomensHealth): Porphyrin and chlorophyll metabolism
Organism: Nocardia asiatica NBRC 100129
51 reactions and 74 genes.
The model file names no subsystems; reactions are grouped by the subsystem or pathway that their identifiers have in BiGG, VMH, KEGG or MetaCyc, so a group may be only a fragment of its pathway.
Gene identifiers with a prefix, such as tto:Thethe_02117, appear to be sequence matches in KEGG and can belong to other species.

reaction | equation | compartment | EC | gene rule | PMID
rxn05029_c: ATP:cobinamide Cobeta-adenosyltransferase | Cobinamide + ATP ⇌ Triphosphate + Adenosyl cobinamide | cytosol | 2.5.1.17 | tto:Thethe_02117 or noz:DMB37_27200 or noz:DMB37_09430 | -
rxn03535_c: ATP:cob(I)yrinic acid-a,c-diamide Cobeta-adenosyltransferase | Cob(I)yrinate diamide + ATP ⇌ Adenosyl cobyrinate diamide + Triphosphate | cytosol | 2.5.1.17 | tto:Thethe_02117 or noz:DMB37_27200 or noz:DMB37_09430 | -
rxn08194_c: Atp:Cob(I)Alamin Co-Beta-Adenosyltransferase | Cbl + ATP ⇌ Calomide + Triphosphate | cytosol | 2.5.1.17 | tto:Thethe_02117 or noz:DMB37_27200 or noz:DMB37_09430 | -
rxn19322_c: Cobs | Adenosylcobinamide-GDP + alpha-Ribazole ⇌ H+ + GMP + Calomide | cytosol | 2.7.8.26 | nbr:O3I_011350 | -
rxn03540_c: adenosylcobyric acid synthase (glutamine-hydrolysing) | 4 H2O + 4 ATP + 4 L-Glutamine + Adenosyl cobyrinate diamide ⇌ Adenosylcobyric acid + 4 ADP + 4 Phosphate + 4 L-Glutamate + 4 H+ | cytosol | 6.3.5.10 | smav:CFF01_03425 or noz:DMB37_09470 | -
rxn06979_c: Cobyrinate:L-Glutamine Amido-Ligase (Adp-Forming) | Cobyrinate + 2 H2O + 2 ATP + 2 L-Glutamine ⇌ 2 ADP + 2 Phosphate + 2 L-Glutamate + 2 H+ + Cob(II)yrinate diamide | cytosol | 6.3.5.11 | noz:DMB37_09425 | -
rxn06887_c: rxn06887 | Hydrogenobyrinate + 2 H2O + 2 ATP + 2 L-Glutamine ⇌ 2 ADP + 2 Phosphate + 2 L-Glutamate + 2 H+ + Hydrogenobyrinate diamide | cytosol | 6.3.5.9 | noz:DMB37_09425 | -
rxn10476_c: Hydrogenobyrinic-Acid-A,C-Diamide:Cobalt Cobalt-Ligase (Adp-Forming) | Hydrogenobyrinate diamide + H2O + ATP + Co2+ ⇌ Cob(II)yrinate diamide + ADP + Phosphate + 5 H+ | cytosol | 6.6.1.2 | nbr:O3I_026615 | -
rxn24142_c: Adenosylcobinamide-Phosphate Synthase | (R)-1-Aminopropan-2-yl phosphate + Adenosylcobyric acid + ATP ⇌ Adenosyl cobinamide phosphate + ADP + Phosphate + H+ | cytosol | 6.3.1.10 | nfa:NFA_16270 | -
rxn04413_c: rxn04413 | GTP + Adenosyl cobinamide ⇌ GDP + H+ + Adenosyl cobinamide phosphate | cytosol | 2.7.1.156 | nbr:O3I_011360 | -
rxn03537_c: Adenosyl cobinamide phosphate guanyltransferase | GTP + Adenosyl cobinamide phosphate ⇌ Adenosylcobinamide-GDP + PPi | cytosol | 2.7.7.62 | nbr:O3I_011360 | -
rxn03536_c: Adenosyl cobinamide kinase | Adenosyl cobinamide + ATP ⇌ Adenosyl cobinamide phosphate + ADP + H+ | cytosol | 2.7.1.156 | nbr:O3I_011360 | -
rxn05054_c: adenosylcobyric acid:(R)-1-aminopropan-2-ol ligase (ADP-forming) | 1-Aminopropan-2-ol + ATP + Adenosylcobyric acid ⇌ ADP + Phosphate + H+ + Adenosyl cobinamide | cytosol | 6.3.1.10 | nfa:NFA_16270 | -
rxn03541_c: adenosylcobinamide amidohydrolase | 1-Aminopropan-2-ol + Adenosylcobyric acid ⇌ H2O + Adenosyl cobinamide | cytosol | 3.5.1.90 | sesp:BN6_28070 | -
rxn38087_c: CobT | Dimethylbenzimidazole + Nicotinate ribonucleotide ⇌ alpha-Ribazole 5'-phosphate + H+ + Niacin | cytosol | 2.4.2.21 | bpsa:BBU_1201 or nbr:O3I_011355 or bpl:BURPS1106A_1037 | -
rxn03150_c: alpha-ribazole 5-phosphate phosphatase | H2O + alpha-Ribazole 5'-phosphate → alpha-Ribazole + Phosphate | cytosol | 3.1.3.73 | srj:SRO_5152 or nfr:ERS450000_02514 or ntp:CRH09_15315 | -
rxn04047_c: precorrin-3B C17-methyltransferase | Cobalt-precorrin 3 + S-Adenosyl-L-methionine ⇌ Cobalt-precorrin 4 + S-Adenosyl-homocysteine + H+ | cytosol | 2.1.1.131 | noz:DMB37_05580 | -
rxn35413_c: Uroporphyrinogen Methyltransferase | UroporphyrinogenIII + 2 S-Adenosyl-L-methionine ⇌ 2 S-Adenosyl-homocysteine + H+ + Precorrin 2 | cytosol | 2.1.1.107 | nah:F5544_32505 or xce:Xcel_1626 or mtua:CSH63_04840 or nbr:O3I_038835 | -
rxn03513_c: S-Adenosyl-L-methionine:precorrin-3B C17-methyltransferase | Precorrin 3B + S-Adenosyl-L-methionine ⇌ Precorrin 4 + S-Adenosyl-homocysteine + 2 H+ | cytosol | 2.1.1.131 | noz:DMB37_05580 | -
rxn02775_c: S-Adenosyl-L-methionine:precorrin-4 C20-methyltransferase | S-Adenosyl-L-methionine + Precorrin 2 ⇌ Precorrin 3A + S-Adenosyl-homocysteine + H+ | cytosol | 2.1.1.130 | noz:DMB37_05580 | -
rxn14270_c: S-adenosyl-L-methionine:cobalt-factor-II C20-methyltransferase | S-Adenosyl-L-methionine + Cobalt-precorrin 2 ⇌ Cobalt-factor III + S-Adenosyl-homocysteine + H+ | cytosol | 2.1.1.151 | noz:DMB37_05580 | -
rxn03514_c: S-adenosyl-L-methionine:precorrin-4 C11 methyltransferase | S-Adenosyl-L-methionine + Precorrin 4 ⇌ Precorrin 5 + S-Adenosyl-homocysteine + H+ | cytosol | 2.1.1.133 | nad:NCTC11293_06410 | -
rxn30072_c: Precorrin-4 C11-Methyltransferase | S-Adenosyl-L-methionine + Cobalt-precorrin 4 ⇌ Cobalt-precorrin 5 + S-Adenosyl-homocysteine | cytosol | 2.1.1.133 | nad:NCTC11293_06410 | -
rxn03534_c: Precorrin 5 <=> Precorrin 6X | H2O + S-Adenosyl-L-methionine + Precorrin 5 ⇌ Precorrin 6A + S-Adenosyl-homocysteine + Acetate + 2 H+ | cytosol | 2.1.1.152 | ica:Intca_0163 or nfr:ERS450000_04877 or mbry:B1812_16085 | -
rxn07587_c: S-Adenosyl-L-Methionine:Cobalt-Precorrin-5B (C1)-Methyltransferase | Cobalt-precorrin 5B + S-Adenosyl-L-methionine ⇌ Cobalt-precorrin 6 + S-Adenosyl-homocysteine + H+ | cytosol | 2.1.1.195 | pth:PTH_0951 or fpra:CG447_11805 or fpr:FP2_02770 | -
rxn03491_c: S-Adenosyl-L-Methionine:1-Precorrin-6Y C5,15-Methyltransferase (C-12-Decarboxylating) | Precorrin 6B + 2 S-Adenosyl-L-methionine ⇌ Precorrin 8 + CO2 + 2 S-Adenosyl-homocysteine + 2 H+ | cytosol | 2.1.1.132 | noz:DMB37_05600 | -
rxn03512_c: Precorrin 8X 11,12-methylmutase | 3 H+ + Precorrin 8 ⇌ Hydrogenobyrinate | cytosol | 5.4.1.2, 5.4.99.61 | calh:IJ00_25370 or glp:Glo7428_4217 | -
rxn04050_c: precorrin-6A reductase | NADPH + 2 H+ + Cobalt-precorrin 6 ⇌ Cobalt-precorrin 6B + NADP | cytosol | 1.3.1.54 | noz:DMB37_05595 | -
rxn03492_c: precorrin-6Y:NADP+ oxidoreductase | NADP + Precorrin 6B ⇌ Precorrin 6A + NADPH + H+ | cytosol | 1.3.1.54 | noz:DMB37_05595 | -
rxn30256_c: Cobalt-Precorrin5A Hydrolase | H2O + Cobalt-precorrin 5 ⇌ H+ + Acetaldehyde + Cobalt-precorrin 5B | cytosol | 3.7.1.12 | nbr:O3I_030675 | -
rxn03532_c: precorrin-3A,NADH:oxygen oxidoreductase (20-hydroxylating) | NADH + O2 + 2 H+ + Precorrin 3A ⇌ H2O + NAD + Precorrin 3B | cytosol | 1.14.13.83 | noz:DMB37_05560 | -
rxn02774_c: S-Adenosyl-L-methionine:uroporphyrin-III C-methyltransferase | Precorrin 2 + NAD ⇌ NADH + 2 H+ + Sirohydrochlorin | cytosol | 1.3.1.76 | nah:F5544_32505 or xce:Xcel_1626 | -
rxn37661_c: Anaerobic Cobalt Chelatase | Co2+ + Sirohydrochlorin ⇌ 2 H+ + Cobalt-precorrin 2 | cytosol | 4.99.1.3 | lgo:JCM16774_2166 or kal:KALB_1452 or sge:DWG14_06548 or afo:Afer_0799 | -
rxn28987_c: Sirohydrochlorin Ferrochelatase | Fe2+ + Sirohydrochlorin ⇌ Siroheme + 2 H+ | cytosol | 4.99.1.4 | nah:F5544_32505 or xce:Xcel_1626 | -
rxn38136_c: (S)-4-Amino-5-oxopentanoate 4,5-aminomutase | L-Glutamate1-semialdehyde ⇌ 5-Aminolevulinate | cytosol | 5.4.3.8 | oac:Oscil6304_3226 or noz:DMB37_17550 or snr:SNOUR_37845 or ckp:ckrop_1905 or nfa:NFA_14400 | -
rxn28081_c: 5-Aminolevulinate hydro-lyase(adding 5-aminolevulinate and | 2 5-Aminolevulinate → 2 H2O + H+ + Porphobilinogen | cytosol | 4.2.1.24 | nsl:BOX37_29560 | -
rxn30743_c: (4-[2-carboxyethyl]-3-[carboxymethyl]pyrrol-2-yl)methyltransferase (hydrolysing) | 4 Porphobilinogen + H2O → 4 NH3 + Hydroxymethylbilane | cytosol | 2.5.1.61, 4.3.1.8 | nad:NCTC11293_00087 | -
rxn31104_c: Hydroxymethylbilane hydro-lyase(cyclizing) | Hydroxymethylbilane ⇌ H2O + UroporphyrinogenIII | cytosol | 4.2.1.75 | ncy:NOCYR_4286 or nbr:O3I_038835 | -
rxn27432_c: Uroporphyrinogen Iii Decarboxylase | 4 H+ + UroporphyrinogenIII → 4 CO2 + CoproporphyrinogenIII | cytosol | 4.1.1.37 | nbr:O3I_029335 | -
rxn32318_c: Coproporphyrinogen-Iii:S-Adenosyl-L-Methionine Oxidoreductase(Decarboxylating) | CoproporphyrinogenIII + 2 S-Adenosyl-L-methionine ⇌ 2 5'-Deoxyadenosine + 2 CO2 + 2 L-Methionine + ProtoporphyrinogenIX | cytosol | 1.3.98.3, 1.3.99.22 | tpz:Tph_c21140 or tro:trd_1436 | -
rxn31241_c: Protoporphyrinogen Oxidase (Ppox) | 2 ProtoporphyrinogenIX + 3 O2 ⇌ 6 H2O + 2 Protoporphyrin | cytosol | 1.3.3.4 | lxx:Lxx01060 or csa:Csal_0796 or noz:DMB37_08195 | -
rxn38539_c: Magnesium-protoporphyrin IX chelatase | Mg + Protoporphyrin + H2O + ATP ⇌ Mg-protoporphyrin IX + ADP + Phosphate + 3 H+ | cytosol | 6.6.1.1 | paut:Pdca_14000 or metp:C1M51_03630 or mka:MK0192 or mtuh:I917_06755 or nbr:O3I_030690 or nfa:NFA_44120 | -
rxn16331_c: protoporphyrinogen IX:menaquinone oxidoreductase | ProtoporphyrinogenIX + 3 mql7 ⇌ Protoporphyrin + 3 Menaquinol | cytosol | 1.3.5.3 | noz:DMB37_40005 | -
rxn30378_c: FCLT | Protoporphyrin + Fe2+ ⇌ Heme + 2 H+ | cytosol | 4.99.1.1 | nbr:O3I_027540 or acij:JS278_00702 | -
rxn38143_c: Heme O Biosynthesis | H2O + Heme + Farnesyldiphosphate ⇌ hemeO + PPi + H+ | cytosol | 2.5.1.- | nah:F5544_27580 | -
rxn28309_c: RXN-5285 | Divinylprotochlorophyllide + NADPH + H+ ⇌ Divinyl chlorophyllide a + NADP | cytosol | 1.3.1.33 | syx:SynWH7803_2446 or cgc:Cyagr_2400 or synr:KR49_08330 | -
rxn02716_c: Chlorophyllide-a:NADP+ 7,8-oxidoreductase | Chlorophyllide + NADP ⇌ Protochlorophyllide + NADPH + H+ | cytosol | 1.3.1.33 | syx:SynWH7803_2446 or cgc:Cyagr_2400 or synr:KR49_08330 | -
rxn31826_c: Ferroxidase, Iron Ii:Oxygen Oxidoreductase | O2 + 4 H+ + 4 Fe2+ ⇌ 4 fe3 + 2 H2O | cytosol | 1.16.3.1 | nad:NCTC11293_04793 or nno:NONO_c43050 or nah:F5544_04160 or nbr:O3I_000425 or nfa:PNF1_230 or nfr:ERS450000_04114 or dgi:Desgi_3717 | -
rxn35415_c: RXN-10642 | UroporphyrinogenI + 4 H+ → CoproporphyrinogenI + 4 CO2 | cytosol | 4.1.1.37 | nbr:O3I_029335 | -
rxn01724_c: Bilirubin:oxygen oxidoreductase | 2 Bilirubin + O2 → 2 Biliverdin + 2 H2O | cytosol | 1.3.3.5 | pue:FV140_01735 | -
rxn04052_c: precorrin-8X methylmutase | Cobalt-precorrin 8 ⇌ H+ + Cobyrinate | cytosol | 5.4.1.2, 5.4.99.60 | calh:IJ00_25370 or glp:Glo7428_4217 | -